Organism: Eucalyptus grandis
Source: MapMan bin assignment (PLAZA 5.0)

Genes assigned to this bin (1):
- LOC104422029 (peroxisome biogenesis protein 3-2)

MapMan bin: Protein translocation > peroxisome > PEX19 insertion system > membrane anchor component PEX3
Identifier: 23.4.2.2
Parent bin: Protein translocation > peroxisome > PEX19 insertion system
